Pectin degradation in Novosphingobium guangzhouense

Class: Glycan metabolism. Proteins placed by automatic annotation (unreviewed entries).

Sub-pathway: 2-dehydro-3-deoxy-D-gluconate from pectin
Step 4 of 5: 5-dehydro-4-deoxy-D-glucuronate isomerase (EC 5.3.1.17). Genes: kduI (A8V01_27295, A0A2K2FSV7)
  5-dehydro-4-deoxy-D-glucuronate = 3-deoxy-D-glycero-2,5-hexodiulosonate [RHEA:23896]
